Organism: Physcomitrium patens
Source: MapMan bin assignment (PLAZA 5.0)

Genes assigned to this bin (2):
- LOC112289678 (phytochrome A-associated F-box protein)
- LOC112281884 (phytochrome A-associated F-box protein)

MapMan bin: External stimuli response > light > red/far red light > substrate adaptor of  phytochrome signalling SCF ubiquitin ligase (EID1)
Identifier: 26.1.1.4
Parent bin: External stimuli response > light > red/far red light
